Glycosylphosphatidylinositol(GPI)-anchor biosynthesis in Apis mellifera
Subsystem of Path2Models BMID000000141455, a genome-scale metabolic model of Apis mellifera. It holds 8 reactions and 11 genes.
The model assigns no subsystems; reactions are grouped by the KEGG pathway of their KEGG reaction, so a group may be only a fragment of its pathway. Arrows are two-way because the pipeline did not curate directions.

1. R05916_c, EC 2.4.1.198
   UDP + MNXM9315 <=> UDP-N-acetyl-alpha-D-glucosamine(2-) + a 1-phosphatidyl-1D-myo-inositol  (intracellular)
   Genes: PIG-Q or LOC725298 or PIG-A

2. MNXR16366_i, EC 3.5.1.89
   H2O + MNXM9315 <=> acetate + MNXM7902  (intracellular)
   Genes: PIG-L

3. R05918_c, EC 2.3.-.-
   CoA + MNXM9282 <=> MNXM7902 + palmitoyl-CoA  (intracellular)
   Genes: LOC726815

4. MNXR36357_i
   Dolichyl phosphate + MNXM9266 <=> Dolichyl phosphate D-mannose + MNXM7903  (intracellular)
   Genes: PIG-Z

5. R05919_c
   Dolichyl phosphate + MNXM9293 <=> Dolichyl phosphate D-mannose + MNXM9282  (intracellular)
   Genes: LOC725135

6. MNXR60657_i
   sn-glycero-3-phosphoethanolamine zwitterion + MNXM7903 <=> MNXM13348 + 1,2-diacyl-sn-glycerol  (intracellular)
   Genes: PIG-F or PIG-O

7. MNXR59964_i, EC 2.7.-.-
   1,2-diacyl-sn-glycerol + MNXM9300 <=> sn-glycero-3-phosphoethanolamine zwitterion + MNXM9293  (intracellular)
   Genes: LOC726310

8. MNXR59966_i, EC 2.7.-.-
   sn-glycero-3-phosphoethanolamine zwitterion + MNXM9331 <=> MNXM13363 + 1,2-diacyl-sn-glycerol  (intracellular)
   Genes: PIG-G

Genes: PIG-Q, LOC725298, PIG-A, LOC725135, PIG-F, PIG-O, PIG-L, LOC726310, LOC726815, PIG-Z, PIG-G